Flp/Tad pili in Pelodictyon luteolum DSM 273

Genome GCF_000012485.1 (Chlorobiota); 9 of 12 orthologous groups present.

- CpaB, Flp/Tad pilus assembly protein CpaB/RcpC (COG3745): PLUT_RS03440 (WP_011357413.1, 262 aa), PLUT_RS04205 (WP_011357546.1, 266 aa)
- CpaC, Flp/Tad pilus assembly secretin CpaC/RcpA (COG4964): PLUT_RS03435 (WP_041463770.1, 475 aa), PLUT_RS04200 (WP_011357545.1, 486 aa)
- CpaE, Flp/Tad pilus assembly ATPase CpaE/TadZ, contains N-terminal REC/TadZ_N domain (COG4963): PLUT_RS03420 (WP_011357409.1, 381 aa), PLUT_RS04185 (WP_011357542.1, 381 aa)
- CpaF, Flp/Tad pilus assembly ATPase CpaF/TadA (COG4962): PLUT_RS03415 (WP_011357408.1, 479 aa), PLUT_RS04180 (WP_011357541.1, 472 aa)
- Flp, Flp/Tad pilus pilin protein Flp (COG3847): PLUT_RS03445 (WP_041463771.1, 71 aa), PLUT_RS04210 (WP_011357547.1, 60 aa)
- TadB, Flp/Tad pilus assembly platform protein TadB (COG4965): PLUT_RS03410 (WP_011357407.1, 322 aa), PLUT_RS04175 (WP_011357540.1, 322 aa)
- TadC, Flp/Tad pilus assembly platform protein TadC (COG2064): PLUT_RS03405 (WP_011357406.1, 313 aa), PLUT_RS04170 (WP_011357539.1, 315 aa)
- TadD, Flp/Tad pilus assembly pilotin TadD, contains TPR repeats (COG5010): PLUT_RS03895 (WP_011357490.1, 191 aa), PLUT_RS07200 (WP_157858165.1, 651 aa)
- TadE, Flp/Tad pilus assembly protein TadE/TadG (TadG includes C-terminal von Willebrand factor A (vWFA) domain) (COG4961): PLUT_RS03425 (WP_011357410.1, 356 aa), PLUT_RS03430 (WP_011357411.1, 140 aa), PLUT_RS04195 (WP_041464053.1, 143 aa)
Not found in this genome: CpaA (COG4960), RcpB (COG6008), TadF (COG6007)
